# Folate biosynthesis - Xanthomonas indica
KEGG pathway xin00790
Organism: Xanthomonas indica (Prokaryotes > Bacteria > other Gammaproteobacteria > Xanthomonas)
The steps and any description are KEGG's general ones. This genome's genes are matched to them by orthology.
Only part of this genome's gene assignments is listed here.
Class: Metabolism > Metabolism of cofactors and vitamins

[PreQ1 biosynthesis, GTP => 7-Aminomethyl-7-deazaguanine (module M00988, complete in this genome)]
Step 1: GTP => Formamidopyrimidine nucleoside triphosphate. GTP + H2O <=> Formamidopyrimidine nucleoside triphosphate (R00428, EC 3.5.4.16). Catalysed by GTP cyclohydrolase IA: folE (Q7W82_02390); GTP cyclohydrolase IB: folE2 (Q7W82_12165).
Step 2: Formamidopyrimidine nucleoside triphosphate => 2,5-Diaminopyrimidine nucleoside triphosphate. Formamidopyrimidine nucleoside triphosphate + H2O <=> 2,5-Diaminopyrimidine nucleoside triphosphate + Formate (R05046, EC 3.5.4.16). Catalysed by GTP cyclohydrolase IA: folE; GTP cyclohydrolase IB: folE2.
Step 3: 2,5-Diaminopyrimidine nucleoside triphosphate <=> 2,5-Diamino-6-(5'-triphosphoryl-3',4'-trihydroxy-2'-oxopentyl)-amino-4-oxopyrimidine (R05048, EC 3.5.4.16). Catalysed by GTP cyclohydrolase IA: folE; GTP cyclohydrolase IB: folE2.
Step 4: 2,5-Diamino-6-(5'-triphosphoryl-3',4'-trihydroxy-2'-oxopentyl)-amino-4-oxopyrimidine => 7,8-Dihydroneopterin 3'-triphosphate. 7,8-Dihydroneopterin 3'-triphosphate + H2O <=> 2,5-Diamino-6-(5'-triphosphoryl-3',4'-trihydroxy-2'-oxopentyl)-amino-4-oxopyrimidine (R04639, EC 3.5.4.16). Catalysed by GTP cyclohydrolase IA: folE; GTP cyclohydrolase IB: folE2.
Step 5: 7,8-Dihydroneopterin 3'-triphosphate => 6-Carboxy-5,6,7,8-tetrahydropterin. 7,8-Dihydroneopterin 3'-triphosphate + H2O <=> 6-Carboxy-5,6,7,8-tetrahydropterin + Acetaldehyde + Triphosphate (R09959, EC 4.1.2.50). Catalysed by 6-pyruvoyltetrahydropterin/6-carboxytetrahydropterin synthase: queD (Q7W82_05870).
Step 6: 6-Carboxy-5,6,7,8-tetrahydropterin => 7-Carboxy-7-carbaguanine. 6-Carboxy-5,6,7,8-tetrahydropterin <=> 7-Carboxy-7-carbaguanine + Ammonia (R10002, EC 4.3.99.3). Catalysed by 7-carboxy-7-deazaguanine synthase: queE (Q7W82_17510).
Step 7: 7-Carboxy-7-carbaguanine => 7-Cyano-7-carbaguanine. 2 ATP + Ammonia + 7-Carboxy-7-carbaguanine <=> 2 AMP + 2 Diphosphate + 7-Cyano-7-carbaguanine (R09978, EC 6.3.4.20). Catalysed by 7-cyano-7-deazaguanine synthase: queC (Q7W82_17505).
Step 8: 7-Cyano-7-carbaguanine => 7-Aminomethyl-7-carbaguanine. 7-Aminomethyl-7-carbaguanine + 2 NADP+ <=> 7-Cyano-7-carbaguanine + 2 NADPH + 2 H+ (R07605, EC 1.7.1.13). Catalysed by 7-cyano-7-deazaguanine reductase: queF (Q7W82_20450).

[Tetrahydrofolate biosynthesis, GTP => THF (module M00126, partly present)]
Step 1: GTP => Formamidopyrimidine nucleoside triphosphate. Reaction R00428 (folE, folE2), as in step 1 of module M00988.
Step 2: Formamidopyrimidine nucleoside triphosphate => 2,5-Diaminopyrimidine nucleoside triphosphate. Reaction R05046 (folE, folE2), as in step 2 of module M00988.
Step 3: 2,5-Diaminopyrimidine nucleoside triphosphate => 2,5-Diamino-6-(5'-triphosphoryl-3',4'-trihydroxy-2'-oxopentyl)-amino-4-oxopyrimidine. Reaction R05048 (folE, folE2), as in step 3 of module M00988.
Step 4: 2,5-Diamino-6-(5'-triphosphoryl-3',4'-trihydroxy-2'-oxopentyl)-amino-4-oxopyrimidine => 7,8-Dihydroneopterin 3'-triphosphate. Reaction R04639 (folE, folE2), as in step 4 of module M00988.
Step 5: 7,8-Dihydroneopterin 3'-triphosphate => Dihydroneopterin phosphate. Reaction R04638.
Step 6: Dihydroneopterin phosphate => 7,8-Dihydroneopterin. Reaction R04621.
- Alternative to steps 5-6: 7,8-Dihydroneopterin 3'-triphosphate => 7,8-Dihydroneopterin. 7,8-Dihydroneopterin 3'-triphosphate + 3 H2O <=> 7,8-Dihydroneopterin + 3 Orthophosphate (R04620, EC 3.1.3.1). Catalysed by alkaline phosphatase: Q7W82_09640.
Step 7: 7,8-Dihydroneopterin => 6-(Hydroxymethyl)-7,8-dihydropterin. 7,8-Dihydroneopterin <=> Glycolaldehyde + 6-(Hydroxymethyl)-7,8-dihydropterin (R03504, EC 4.1.2.25). Catalysed by 7,8-dihydroneopterin aldolase/epimerase/oxygenase: folB (Q7W82_00630).
Step 8: 6-(Hydroxymethyl)-7,8-dihydropterin => 6-Hydroxymethyl-7,8-dihydropterin diphosphate. ATP + 6-(Hydroxymethyl)-7,8-dihydropterin <=> AMP + 6-Hydroxymethyl-7,8-dihydropterin diphosphate (R03503, EC 2.7.6.3). Catalysed by 2-amino-4-hydroxy-6-hydroxymethyldihydropteridine diphosphokinase: folK (Q7W82_12180), folK (Q7W82_19430).
Step 9: From the product of step 7: 6-(Hydroxymethyl)-7,8-dihydropterin => Dihydropteroate. 6-(Hydroxymethyl)-7,8-dihydropterin + 4-Aminobenzoate <=> Dihydropteroate + H2O (R03066, EC 2.5.1.15). Catalysed by dihydropteroate synthase: folP (Q7W82_11940).
Step 10: From the product of step 8: 6-Hydroxymethyl-7,8-dihydropterin diphosphate => Dihydropteroate. 6-Hydroxymethyl-7,8-dihydropterin diphosphate + 4-Aminobenzoate <=> Diphosphate + Dihydropteroate (R03067, EC 2.5.1.15). Catalysed by dihydropteroate synthase: folP.
Step 11: Dihydropteroate => Dihydrofolate. ATP + Dihydropteroate + L-Glutamate <=> ADP + Orthophosphate + Dihydrofolate (R02237, EC 6.3.2.12, 6.3.2.17). Catalysed by dihydrofolate synthase / folylpolyglutamate synthase: folC (Q7W82_07760).
Step 12: Dihydrofolate <=> Tetrahydrofolate. Reaction R00936 or R00939.

[Further reactions]
- GTP => 2,5-Diamino-6-(5-phospho-D-ribosylamino)pyrimidin-4(3H)-one. GTP + 4 H2O <=> Formate + 2,5-Diamino-6-(5-phospho-D-ribosylamino)pyrimidin-4(3H)-one + 2 Orthophosphate (R00425, EC 3.5.4.25). Catalysed by GTP cyclohydrolase II: ribA (Q7W82_20235); 3,4-dihydroxy 2-butanone 4-phosphate synthase / GTP cyclohydrolase II: ribB (Q7W82_06355).
- 7,8-Dihydroneopterin 3'-triphosphate => 6-Pyruvoyltetrahydropterin. 7,8-Dihydroneopterin 3'-triphosphate <=> 6-Pyruvoyltetrahydropterin + Triphosphate (R04286, EC 4.2.3.12). Catalysed by 6-pyruvoyltetrahydropterin/6-carboxytetrahydropterin synthase: queD.
- GTP => (8S)-3',8-Cyclo-7,8-dihydroguanosine 5'-triphosphate. GTP + S-Adenosyl-L-methionine + Reduced acceptor <=> (8S)-3',8-Cyclo-7,8-dihydroguanosine 5'-triphosphate + 5'-Deoxyadenosine + L-Methionine + Acceptor (R09394, EC 4.1.99.22). Catalysed by GTP 3',8-cyclase: moaA (Q7W82_07985).
- (8S)-3',8-Cyclo-7,8-dihydroguanosine 5'-triphosphate => Precursor Z. (8S)-3',8-Cyclo-7,8-dihydroguanosine 5'-triphosphate + H2O <=> Precursor Z + Diphosphate (R11372, EC 4.6.1.17). Catalysed by cyclic pyranopterin monophosphate synthase: moaC (Q7W82_07995).
- Molybdopterin => Adenylated molybdopterin. ATP + Molybdopterin <=> Diphosphate + Adenylated molybdopterin (R09726, EC 2.7.7.75). Catalysed by molybdopterin adenylyltransferase: moaB (Q7W82_07245).
- 7,8-Dihydroneopterin => 7,8-Dihydroxanthopterin. 7,8-Dihydroneopterin + Oxygen <=> 7,8-Dihydroxanthopterin + Formate + Glycolaldehyde (R11037, EC 1.13.11.81). Catalysed by 7,8-dihydroneopterin aldolase/epimerase/oxygenase: folB.
- 7,8-Dihydroneopterin <=> 7,8-Dihydromonapterin (R11073, EC 5.1.99.8). Catalysed by 7,8-dihydroneopterin aldolase/epimerase/oxygenase: folB.
- Tetrahydrofolate <=> THF-L-glutamate. ATP + Tetrahydrofolate + L-Glutamate <=> ADP + Orthophosphate + THF-L-glutamate (R00942, EC 6.3.2.17). Catalysed by dihydrofolate synthase / folylpolyglutamate synthase: folC.
- Tetrahydrobiopterin => 4a-Hydroxytetrahydrobiopterin. L-Phenylalanine + Tetrahydrobiopterin + Oxygen <=> L-Tyrosine + 4a-Hydroxytetrahydrobiopterin (R07211, EC 1.14.16.1). Catalysed by phenylalanine-4-hydroxylase: phhA (Q7W82_02660).
- Molybdoenzyme molybdenum cofactor => Guanylyl molybdenum cofactor. Molybdoenzyme molybdenum cofactor + GTP <=> Guanylyl molybdenum cofactor + Diphosphate (R11581, EC 2.7.7.77). Catalysed by molybdenum cofactor guanylyltransferase: Q7W82_13790.
- THF-polyglutamate <=> THF-polyglutamate. ATP + THF-polyglutamate(n) + L-Glutamate <=> ADP + Orthophosphate + THF-polyglutamate(n+1) (R04241, EC 6.3.2.17). Catalysed by dihydrofolate synthase / folylpolyglutamate synthase: folC.

[Modules complete in this genome]
- PreQ1 biosynthesis, GTP => 7-Aminomethyl-7-deazaguanine (M00988)
